A KEGG organism pathway
Organism: Rubripirellula lacrimiformis (Prokaryotes > Bacteria > Planctomycetota > Rubripirellula)
The steps and any description are KEGG's general ones. This genome's genes are matched to them by orthology.
Only part of this genome's gene assignments is listed here.

Reactions
1D-myo-Inositol 3-phosphate => myo-Inositol. 1D-myo-Inositol 3-phosphate + H2O <=> myo-Inositol + Orthophosphate (R01187, EC 3.1.3.25). Catalysed by myo-inositol-1(or 4)-monophosphatase: suhB_1 (K227x_36880), suhB_2 (K227x_43570).
Inositol 1-phosphate => myo-Inositol. Inositol 1-phosphate + H2O <=> myo-Inositol + Orthophosphate (R01185, EC 3.1.3.25). Catalysed by myo-inositol-1(or 4)-monophosphatase: suhB_1, suhB_2.
myo-Inositol 4-phosphate => myo-Inositol. myo-Inositol 4-phosphate + H2O <=> myo-Inositol + Orthophosphate (R01186, EC 3.1.3.25). Catalysed by myo-inositol-1(or 4)-monophosphatase: suhB_1, suhB_2.

The pathway described above: Inositol phosphate metabolism - Rubripirellula lacrimiformis
KEGG pathway rlc00562
Class: Metabolism > Carbohydrate metabolism
